Pathway: DNA replication - Anopheles albimanus
KEGG pathway aali03030
Organism: Anopheles albimanus (Eukaryotes > Animals > Insects > Diptera)
Derived from the reference map by orthology, which does not show that the pathway is active here.
Class: Genetic Information Processing > Replication and repair

Genes
  mtSSB (118461386): single-stranded DNA-binding protein, mitochondrial-like [K03111]
  rnh1 (118459299): ribonuclease H1-like [K03469; EC 3.1.26.4]
  RpA-70 (118459620): replication protein A 70 kDa DNA-binding subunit-like [K07466]
  PCNA (118457845): proliferating cell nuclear antigen [K04802]
  Dna2 (118465870): DNA replication ATP-dependent helicase/nuclease DNA2-like [K10742; EC 5.6.2.3, 3.1.-.-]
  Fen1 (118466850): flap endonuclease 1 [K04799; EC 3.1.-.-]
  DNApol-alpha180 (118460348): DNA polymerase alpha catalytic subunit-like [K02320; EC 2.7.7.7]
  DNApol-alpha50 (118467459): DNA primase small subunit-like [K02684; EC 2.7.7.102]
  Prim2 (118466808): DNA primase large subunit-like [K02685]
  PolD1 (118467978): DNA polymerase delta catalytic subunit-like [K02327; EC 2.7.7.7]
  PolD2 (118459777): DNA polymerase delta subunit 2-like isoform X1 [K02328]
  DNApol-epsilon255 (118457141): DNA polymerase epsilon catalytic subunit 1-like [K02324; EC 2.7.7.7]
  DNApol-epsilon58 (118457142): DNA polymerase epsilon subunit 2-like [K02325; EC 2.7.7.7]
  Chrac-14 (118466968): DNA polymerase epsilon subunit 3-like [K02326; EC 2.7.7.7]
  Mcm2 (118458456): DNA replication licensing factor Mcm2-like [K02540; EC 5.6.2.3]
  Mcm3 (118458909): DNA replication licensing factor Mcm3-like [K02541; EC 5.6.2.3]
  dpa (118463095): DNA replication licensing factor MCM4-like isoform X1 [K02212; EC 5.6.2.3]
  Mcm5 (118468563): DNA replication licensing factor Mcm5-like [K02209; EC 5.6.2.3]
  Mcm6 (118457844): DNA replication licensing factor Mcm6 [K02542; EC 5.6.2.3]
  Mcm7 (118466395): DNA replication licensing factor Mcm7-like [K02210; EC 5.6.2.3]
  RPA2 (118458898): replication protein A 32 kDa subunit-like [K10739]
  118469040: uncharacterized protein LOC118469040 isoform X1 [K10740]
  Gnf1 (118458043): replication factor C subunit 1-like [K10754]
  RfC4 (118467766): replication factor C subunit 2-like [K10755]
  118460832: replication factor C subunit 4-like [K10755]
  RfC3 (118461645): replication factor C subunit 5-like [K10756]
  RfC38 (118461750): replication factor C subunit 3-like [K10756]
  118461012: ribonuclease H2 subunit A-like [K10743; EC 3.1.26.4]
  118456629: ribonuclease H2 subunit B-like [K10744]
  118465586: ribonuclease H2 subunit C-like [K10745]
